Organism: Mycobacterium pseudokansasii. Proteins placed by automatic annotation (unreviewed entries).

Sub-pathway: IMP from 5-formamido-1-(5-phospho-D-ribosyl)imidazole-4-carboxamide
Step 1 of 1: IMP cyclohydrolase (EC 3.5.4.10); phosphoribosylaminoimidazolecarboxamide formyltransferase (EC 2.1.2.3). Genes: purH (LAUMK142_04575, A0A498R2H0)
  IMP + H2O = 5-formamido-1-(5-phospho-D-ribosyl)imidazole-4-carboxamide [RHEA:18445]
  (6R)-10-formyltetrahydrofolate + 5-amino-1-(5-phospho-beta-D-ribosyl)imidazole-4-carboxamide = 5-formamido-1-(5-phospho-D-ribosyl)imidazole-4-carboxamide + (6S)-5,6,7,8-tetrahydrofolate [RHEA:22192]

Sub-pathway: N(1)-(5-phospho-D-ribosyl)glycinamide from 5-phospho-alpha-D-ribose 1-diphosphate
Step 1 of 2: amidophosphoribosyltransferase (EC 2.4.2.14). Genes: purF (LAUMK142_05002, A0A498QY93)
  5-phospho-beta-D-ribosylamine + L-glutamate + diphosphate = 5-phospho-alpha-D-ribose 1-diphosphate + L-glutamine + H2O [RHEA:14905]
Step 2 of 2: phosphoribosylamine--glycine ligase (EC 6.3.4.13). Genes: purD (LAUMK142_05057, A0A498QXP7)
  5-phospho-beta-D-ribosylamine + glycine + ATP = N(1)-(5-phospho-beta-D-ribosyl)glycinamide + ADP + phosphate + H(+) [RHEA:17453]

Sub-pathway: N(2)-formyl-N(1)-(5-phospho-D-ribosyl)glycinamide from N(1)-(5-phospho-D-ribosyl)glycinamide (10-formyl THF route)
Step 1 of 1: phosphoribosylglycinamide formyltransferase 1 (EC 2.1.2.2). Genes: purN (LAUMK142_04576, A0A498QX18)
  N(1)-(5-phospho-beta-D-ribosyl)glycinamide + (6R)-10-formyltetrahydrofolate = N(2)-formyl-N(1)-(5-phospho-beta-D-ribosyl)glycinamide + (6S)-5,6,7,8-tetrahydrofolate + H(+) [RHEA:15053]

Sub-pathway: 5-amino-1-(5-phospho-D-ribosyl)imidazole from N(2)-formyl-N(1)-(5-phospho-D-ribosyl)glycinamide
Step 1 of 2: phosphoribosylformylglycinamidine synthase (EC 6.3.5.3). Genes: purL (LAUMK142_05009, A0A498QUX6), purS (LAUMK142_05033, A0A498QZS7)
  N(2)-formyl-N(1)-(5-phospho-beta-D-ribosyl)glycinamide + L-glutamine + ATP + H2O = 2-formamido-N(1)-(5-O-phospho-beta-D-ribosyl)acetamidine + L-glutamate + ADP + phosphate + H(+) [RHEA:17129]
Step 1 of 2: phosphoribosylformylglycinamidine synthase (EC 6.3.5.3); glutaminase (EC 3.5.1.2). Genes: purQ (LAUMK142_05032, A0A498QYC6)
  N(2)-formyl-N(1)-(5-phospho-beta-D-ribosyl)glycinamide + L-glutamine + ATP + H2O = 2-formamido-N(1)-(5-O-phospho-beta-D-ribosyl)acetamidine + L-glutamate + ADP + phosphate + H(+) [RHEA:17129]
  L-glutamine + H2O = L-glutamate + NH4(+) [RHEA:15889]
Step 2 of 2: phosphoribosylformylglycinamidine cyclo-ligase (EC 6.3.3.1). Genes: purM (LAUMK142_05001, A0A498R3P8)
  2-formamido-N(1)-(5-O-phospho-beta-D-ribosyl)acetamidine + ATP = 5-amino-1-(5-phospho-beta-D-ribosyl)imidazole + ADP + phosphate + H(+) [RHEA:23032]

Sub-pathway: 5-amino-1-(5-phospho-D-ribosyl)imidazole-4-carboxylate from 5-amino-1-(5-phospho-D-ribosyl)imidazole (N5-CAIR route)
Step 1 of 2: 5-(carboxyamino)imidazole ribonucleotide synthase (EC 6.3.4.18). Genes: purK (LAUMK142_01272, A0A498QP91)
  5-amino-1-(5-phospho-beta-D-ribosyl)imidazole + hydrogencarbonate + ATP = 5-carboxyamino-1-(5-phospho-D-ribosyl)imidazole + ADP + phosphate + 2 H(+) [RHEA:19317]
Step 2 of 2: 5-(carboxyamino)imidazole ribonucleotide mutase (EC 5.4.99.18). Genes: purE (LAUMK142_01273, A0A498QQ72)
  5-carboxyamino-1-(5-phospho-D-ribosyl)imidazole + H(+) = 5-amino-1-(5-phospho-D-ribosyl)imidazole-4-carboxylate [RHEA:13193]

Sub-pathway: 5-amino-1-(5-phospho-D-ribosyl)imidazole-4-carboxamide from 5-amino-1-(5-phospho-D-ribosyl)imidazole-4-carboxylate
Step 1 of 2: phosphoribosylaminoimidazolesuccinocarboxamide synthase (EC 6.3.2.6). Genes: purC (LAUMK142_05047, A0A498QXN8)
  5-amino-1-(5-phospho-D-ribosyl)imidazole-4-carboxylate + L-aspartate + ATP = (2S)-2-[5-amino-1-(5-phospho-beta-D-ribosyl)imidazole-4-carboxamido]succinate + ADP + phosphate + 2 H(+) [RHEA:22628]
Step 2 of 2: adenylosuccinate lyase (EC 4.3.2.2). Genes: purB (LAUMK142_05051, A0A498R3V4)
  (2S)-2-[5-amino-1-(5-phospho-beta-D-ribosyl)imidazole-4-carboxamido]succinate = 5-amino-1-(5-phospho-beta-D-ribosyl)imidazole-4-carboxamide + fumarate [RHEA:23920]
  N(6)-(1,2-dicarboxyethyl)-AMP = fumarate + AMP [RHEA:16853]

Sub-pathway: formate from 10-formyl-5,6,7,8-tetrahydrofolate
Step 1 of 1: formyltetrahydrofolate deformylase (EC 3.5.1.10). Genes: purU (LAUMK142_01797, A0A498QQU6)
  (6R)-10-formyltetrahydrofolate + H2O = (6S)-5,6,7,8-tetrahydrofolate + formate + H(+) [RHEA:19833]

Pathway: IMP biosynthesis via de novo pathway (purine metabolism) in Mycobacterium pseudokansasii.
